EMBL GEMs Prosthecobacter debontii ATCC 700200: Sulfur metabolism
Organism: Prosthecobacter debontii ATCC 700200
3 reactions and 1 gene.
The model file names no subsystems; reactions are grouped by the subsystem or pathway that their identifiers have in BiGG, VMH, KEGG or MetaCyc, so a group may be only a fragment of its pathway.

1. FMNH2 dependent monooxygenase (FDMOtau)
   Reduced FMN + O2 + Taurine => Aminoacetaldehyde + FMN + H+ + H2O + Sulfite  (cytosol)
   Genes: WP_078811958.1

2. Thiosulfate Reductase (TSULR3e), EC 2.8.1.3
   2 Reduced glutathione + Thiosulfate <=> Oxidized glutathione + Hydrogen sulfide + Sulfite  (cytosol)

3. Metanesulfonate reductase  NADPH2 (MSULR), EC 1.8.2.2
   3 H2O + 3 NADP+ + Methanethiol <=> 4 H+ + Methanesulfonate + 3 NADPH  (cytosol)